A KEGG organism pathway
Organism: Aneurinibacillus thermoaerophilus (Prokaryotes > Bacteria > Bacilli > Aneurinibacillus)
Genes are placed on KEGG's reference pathway by orthology. The organism may not use every step.

[Genes]
* pfkA (K3F53_05605): 6-phosphofructokinase [K00850; EC 2.7.1.11]
* K3F53_14930: RNA degradosome polyphosphate kinase [K00937; EC 2.7.4.1]
* pnp (K3F53_11360): polyribonucleotide nucleotidyltransferase [K00962; EC 2.7.7.8]
* eno (K3F53_16560): phosphopyruvate hydratase [K01689; EC 4.2.1.11]
* rho (K3F53_17660): transcription termination factor Rho [K03628]
* K3F53_06325: ATP-dependent DNA helicase [K03654; EC 5.6.2.4]
* hfq (K3F53_10630): host factor-I protein [K03666]
* dnaK (K3F53_13595): molecular chaperone DnaK [K04043]
* groL (K3F53_02510): chaperonin GroEL [K04077; EC 5.6.1.7]
* K3F53_04645: DEAD/DEAH box helicase [K05592; EC 5.6.2.7]
* K3F53_06895: DEAD/DEAH box helicase [K05592; EC 5.6.2.7]
* rnr (K3F53_16535): ribonuclease R [K12573; EC 3.1.13.1]
* rny (K3F53_06925): ribonucrease Y [K18682; EC 3.1.-.-]

Name of this pathway: RNA degradation - Aneurinibacillus thermoaerophilus
KEGG pathway athe03018
Class: Genetic Information Processing > Folding, sorting and degradation
